Organism: Brassica oleracea
Source: MapMan bin assignment (PLAZA 5.0)

Genes assigned to this bin (2):
- BolC2t10161H
- BolC9t56307H

MapMan bin: Secondary metabolism > terpenoids > mevalonate pathway > 3-hydroxy-3-methylglutaryl-CoA synthase
Identifier: 9.1.1.2
Parent bin: Secondary metabolism > terpenoids > mevalonate pathway
